Lysine degradation - Neisseria animaloris
KEGG pathway nani00310
Organism: Neisseria animaloris (Prokaryotes > Bacteria > Betaproteobacteria > Neisseria)
The steps and any description are KEGG's general ones. This genome's genes are matched to them by orthology.
Class: Metabolism > Amino acid metabolism

Reactions:
5-Oxopentanoate <=> Glutarate. 5-Oxopentanoate + NAD+ + H2O <=> Glutarate + NADH + H+ (R02401, EC 1.2.1.20). Catalysed by succinate-semialdehyde dehydrogenase / glutarate-semialdehyde dehydrogenase: gabD (NCTC12227_00235).
Acetoacetyl-CoA => Acetyl-CoA. 2 Acetyl-CoA <=> CoA + Acetoacetyl-CoA (R00238, EC 2.3.1.9). Catalysed by acetyl-CoA C-acetyltransferase: thlA (NCTC12227_01490).
L-Lysine <=> D-Lysine (R00460, EC 5.1.1.10). Catalysed by amino-acid racemase: alr_2 (NCTC12227_02055).
[Dihydrolipoyllysine-residue succinyltransferase] S-glutaryldihydrolipoyllysine => Glutaryl-CoA. Glutaryl-CoA + Enzyme N6-(dihydrolipoyl)lysine <=> CoA + [Dihydrolipoyllysine-residue succinyltransferase] S-glutaryldihydrolipoyllysine (R02571, EC 2.3.1.61). Catalysed by 2-oxoglutarate dehydrogenase E2 component (dihydrolipoamide succinyltransferase): sucB (NCTC12227_01061).
Enzyme N6-(dihydrolipoyl)lysine => Enzyme N6-(lipoyl)lysine. Enzyme N6-(dihydrolipoyl)lysine + NAD+ <=> Enzyme N6-(lipoyl)lysine + NADH + H+ (R07618, EC 1.8.1.4). Catalysed by dihydrolipoyl dehydrogenase: pdhD (NCTC12227_00201), lpd (NCTC12227_01059), lpdA (NCTC12227_01091).
Acetoacetate + Butanoyl-CoA => Acetoacetyl-CoA. Butanoyl-CoA + Acetoacetate <=> Butanoic acid + Acetoacetyl-CoA (R01365, EC 2.8.3.9). Catalysed by acetate CoA/acetoacetate CoA-transferase alpha subunit: atoD (NCTC12227_01493); acetate CoA/acetoacetate CoA-transferase beta subunit: atoA (NCTC12227_01492).
4-Trimethylammoniobutanal => 4-Trimethylammoniobutanoate. 4-Trimethylammoniobutanal + NAD+ + H2O <=> 4-Trimethylammoniobutanoate + NADH + H+ (R03283, EC 1.2.1.3). Catalysed by aldehyde dehydrogenase (NAD+): aldA_1 (NCTC12227_01222).
